Gut microbiome atlas model msp_1656: D-Glutamine and D-glutamate metabolism
Organism: unclassified Lachnospiraceae (metagenomic species pangenome msp_1656)
3 reactions.
The model file names no subsystems; reactions are grouped by the subsystem or pathway that their identifiers have in BiGG, VMH, KEGG or MetaCyc, so a group may be only a fragment of its pathway.

1. L-Glutamate racemase (rxn00193), EC 5.1.1.3
   L-Glutamate <-> D-Glutamate  (cytosol)

2. UDP-N-acetylmuramoyl-L-alanine:D-glutamate ligase(ADP-forming) (rxn02008), EC 6.3.2.9
   ATP + D-Glutamate + UDP-N-acetylmuramoyl-L-alanine -> ADP + Phosphate + H+ + UDP-N-acetylmuramoyl-L-alanyl-D-glutamate  (cytosol)

3. UDP-N-acetylmuramate:L-alanine ligase (ADP-forming) (rxn02286), EC 6.3.2.8
   ATP + L-Alanine + UDP-MurNAc -> ADP + Phosphate + H+ + UDP-N-acetylmuramoyl-L-alanine  (cytosol)